One subsystem of ecModel_batch_improved (Yeast-Species-GEMs, ec_Lachancea_fermentati_GEM), a genome-scale metabolic model of Lachancea fermentati: 87 reactions and 29 genes.

- ATP [cytoplasm] + H2O [cytoplasm] => ADP [cytoplasm] + H+ [extracellular] + phosphate [cytoplasm]. ATPase, cytosolic (EC 3.6.1.5, 3.6.3.6), encoded by A0A1G4MIA2_LACFM.
- 2 ATP + bicarbonate + H2O + L-glutamine => 2 ADP + carbamoyl phosphate + 2 H+ + L-glutamate + phosphate in the cytoplasm. carbamoyl-phosphate synthase (glutamine-hydrolysing) (EC 2.1.3.2, 6.3.5.5), encoded by (A0A1G4MIL4_LACFM and A0A1G4M6K8_LACFM) or (A0A1G4MH55_LACFM and A0A1G4M6K8_LACFM).
- carbamoyl phosphate + L-aspartate => H+ + N-carbamoyl-L-aspartate + phosphate in the cytoplasm. aspartate carbamoyltransferase (EC 2.1.3.2, 6.3.5.5), encoded by A0A1G4MIL4_LACFM or A0A1G4MH55_LACFM.
- H+ + N-carbamoyl-L-aspartate => (S)-dihydroorotate + H2O in the cytoplasm. dihydroorotase (reversible) (EC 3.5.2.3), encoded by A0A1G4M6H0_LACFM.
- (S)-dihydroorotate + H2O => H+ + N-carbamoyl-L-aspartate in the cytoplasm. dihydroorotase (EC 3.5.2.3), encoded by A0A1G4M6H0_LACFM.
- (S)-dihydroorotate + fumarate + 3.268e-05 prot_A0A1G4ME21 => orotate + succinate in the cytoplasm. dihydoorotic acid dehydrogenase (No1), encoded by A0A1G4ME21_LACFM.
- orotate + PRPP => diphosphate + orotidine 5'-(dihydrogen phosphate) in the cytoplasm. orotate phosphoribosyltransferase (reversible) (EC 2.4.2.10), encoded by A0A1G4MHG8_LACFM.
- diphosphate + orotidine 5'-(dihydrogen phosphate) => orotate + PRPP in the cytoplasm. orotate phosphoribosyltransferase (EC 2.4.2.10), encoded by A0A1G4MHG8_LACFM.
- PRPP + uracil => diphosphate + UMP in the cytoplasm. uracil phosphoribosyltransferase (EC 2.4.2.9), encoded by A0A1G4MHY6_LACFM.
- ATP + UMP + 1.4775e-06 prot_A0A1G4MAF6 => ADP + UDP in the cytoplasm. UMP kinase (No1), encoded by A0A1G4MAF6_LACFM.
- H+ + orotidine 5'-(dihydrogen phosphate) + 4.8733e-07 prot_A0A1G4MFQ0 => CO2 + UMP in the cytoplasm. orotidine-5'-phosphate decarboxylase (No1), encoded by A0A1G4MFQ0_LACFM.
- cytosine + H+ + H2O => ammonium + uracil in the cytoplasm. cytosine deaminase (EC 3.5.4.1), encoded by A0A1G4MBJ1_LACFM.
- ADP + H2O => AMP + H+ + phosphate in the cytoplasm. nucleoside diphosphatase (EC 3.6.1.5), encoded by A0A1G4MIA2_LACFM.
- GDP + H2O => GMP + H+ + phosphate in the cytoplasm. nucleoside diphosphatase (EC 3.6.1.5), encoded by A0A1G4MIA2_LACFM.
- H2O + UDP => H+ + phosphate + UMP in the cytoplasm. nucleoside diphosphatase (EC 3.6.1.5), encoded by A0A1G4MIA2_LACFM.
- GTP + H2O => GDP + H+ + phosphate in the cytoplasm. nucleoside triphosphatase (EC 3.6.1.5), encoded by A0A1G4MBW4_LACFM or A0A1G4M6U8_LACFM or A0A1G4MIA2_LACFM or A0A1G4MKU7_LACFM.
- cytidine + H+ + H2O + 9.3478e-05 prot_A0A1G4MJS2 => ammonium + uridine in the cytoplasm. cytidine deaminase (No1), encoded by A0A1G4MJS2_LACFM.
- H2O + uridine => D-ribose + uracil in the cytoplasm. uridine hydrolase (EC 3.2.2.3), encoded by A0A1G4MGL1_LACFM.
- ATP + uridine => pmet_r_1077 in the cytoplasm. uridine kinase (ATP:uridine) (arm), encoded by A0A1G4MCK1_LACFM or A0A1G4M9D1_LACFM.
- pmet_r_1077 + 8.6806e-05 prot_A0A1G4MCK1 => ADP + H+ + UMP in the cytoplasm. uridine kinase (ATP:uridine) (No1), encoded by A0A1G4MCK1_LACFM.
- 8.6806e-05 prot_A0A1G4M9D1 + pmet_r_1077 => ADP + H+ + UMP in the cytoplasm. uridine kinase (ATP:uridine) (No2), encoded by A0A1G4M9D1_LACFM.
- GTP + uridine => pmet_r_1078 in the cytoplasm. uridine kinase (GTP:uridine) (arm), encoded by A0A1G4MCK1_LACFM or A0A1G4M9D1_LACFM.
- 8.6806e-05 prot_A0A1G4MCK1 + pmet_r_1078 => GDP + H+ + UMP in the cytoplasm. uridine kinase (GTP:uridine) (No1), encoded by A0A1G4MCK1_LACFM.
- 8.6806e-05 prot_A0A1G4M9D1 + pmet_r_1078 => GDP + H+ + UMP in the cytoplasm. uridine kinase (GTP:uridine) (No2), encoded by A0A1G4M9D1_LACFM.
- cytidine + GTP + 8.6806e-05 prot_A0A1G4M9D1 => CMP + GDP + H+ in the cytoplasm. cytidine kinase (GTP) (No1), encoded by A0A1G4M9D1_LACFM.
- deoxycytidine + H+ + H2O + 9.3478e-05 prot_A0A1G4MJS2 => 2'-deoxyuridine + ammonium in the cytoplasm. deoxycytidine deaminase (No1), encoded by A0A1G4MJS2_LACFM.
- ATP + GDP + 1.3323e-07 prot_A0A1G4MJ57 => ADP + GTP in the cytoplasm. nucleoside diphosphate kinase (No1), encoded by A0A1G4MJ57_LACFM.
- ATP + UDP + 1.3323e-07 prot_A0A1G4MJ57 => ADP + UTP in the cytoplasm. nucleoside-diphosphate kinase (ATP:UDP) (No1), encoded by A0A1G4MJ57_LACFM.
- H2O + UTP => H+ + phosphate + UDP in the cytoplasm. nucleoside triphosphatase (EC 3.6.1.5), encoded by A0A1G4MIA2_LACFM.
- ATP + H2O + L-glutamine + UTP + 4.5687e-05 prot_A0A1G4MIK2 => ADP + CTP + 2 H+ + L-glutamate + phosphate in the cytoplasm. CTP synthase (glutamine) (No1), encoded by A0A1G4MIK2_LACFM.
- CTP + H2O => CDP + H+ + phosphate in the cytoplasm. nucleoside triphosphatase (EC 3.6.1.5), encoded by A0A1G4MIA2_LACFM.
- CDP + H2O => CMP + H+ + phosphate in the cytoplasm. nucleoside diphosphatase (EC 3.6.1.5), encoded by A0A1G4MIA2_LACFM.
- ATP + CDP + 1.3323e-07 prot_A0A1G4MJ57 => ADP + CTP in the cytoplasm. nucleoside diphosphate kinase (No1), encoded by A0A1G4MJ57_LACFM.
- CDP + TRX1 => pmet_r_0976 in the cytoplasm. ribonucleotide reductase (arm), encoded by A0A1G4MHP5_LACFM or A0A1G4M737_LACFM or A0A1G4M7R5_LACFM.
- 0.00095785 prot_A0A1G4MHP5 + pmet_r_0976 => dCDP + H2O + TRX1 disulphide in the cytoplasm. ribonucleotide reductase (No1), encoded by A0A1G4MHP5_LACFM.
- ATP + dCDP + 1.3323e-07 prot_A0A1G4MJ57 => ADP + dCTP in the cytoplasm. nucleoside diphosphate kinase (No1), encoded by A0A1G4MJ57_LACFM.
- dCTP + H+ + H2O => ammonium + dUTP in the cytoplasm. dCTP deaminase (EC 3.5.4.12), encoded by A0A1G4MJF8_LACFM.
- ADP + dUTP + 2.0886e-05 prot_A0A1G4MJ57 => ATP + dUDP in the cytoplasm. nucleoside diphosphate kinase (reversible) (No1), encoded by A0A1G4MJ57_LACFM.
- ATP + dUDP + 1.3323e-07 prot_A0A1G4MJ57 => ADP + dUTP in the cytoplasm. nucleoside diphosphate kinase (No1), encoded by A0A1G4MJ57_LACFM.
- 0.00095785 prot_A0A1G4M737 + pmet_r_0976 => dCDP + H2O + TRX1 disulphide in the cytoplasm. ribonucleotide reductase (No2), encoded by A0A1G4M737_LACFM.
- 0.00095785 prot_A0A1G4M7R5 + pmet_r_0976 => dCDP + H2O + TRX1 disulphide in the cytoplasm. ribonucleotide reductase (No3), encoded by A0A1G4M7R5_LACFM.
- ammonium + ATP + UTP + 4.5687e-05 prot_A0A1G4MIK2 => ADP + CTP + 2 H+ + phosphate in the cytoplasm. CTP synthase (NH3) (No1), encoded by A0A1G4MIK2_LACFM.
- nicotinamide ribose + phosphate + 4.9603e-06 prot_A0A1G4M704 + 4.9603e-06 prot_A0A1G4M7T2 + 4.9603e-06 prot_A0A1G4MGL1 => alpha-D-ribose 1-phosphate(2-) + H+ + nicotinamide in the cytoplasm. purine-nucleoside phosphorylase (No1), encoded by A0A1G4MGL1_LACFM and A0A1G4M704_LACFM and A0A1G4M7T2_LACFM.
- alpha-D-ribose 1-phosphate(2-) + guanine + 1.7581e-06 prot_A0A1G4M7T2 => guanosine + phosphate in the cytoplasm. guanosine phosphorylase (reversible) (No1), encoded by A0A1G4M7T2_LACFM.
- guanosine + phosphate + 4.7081e-06 prot_A0A1G4M7T2 => alpha-D-ribose 1-phosphate(2-) + guanine in the cytoplasm. guanosine phosphorylase (No1), encoded by A0A1G4M7T2_LACFM.
- alpha-D-ribose 1-phosphate(2-) + hypoxanthine + 2.1872e-06 prot_A0A1G4M7T2 => inosine + phosphate in the cytoplasm. inosine phosphorylase (reversible) (No1), encoded by A0A1G4M7T2_LACFM.
- inosine + phosphate + 2.3343e-06 prot_A0A1G4M7T2 => alpha-D-ribose 1-phosphate(2-) + hypoxanthine in the cytoplasm. inosine phosphorylase (No1), encoded by A0A1G4M7T2_LACFM.
- ADP + TRX1 => pmet_r_0974 in the cytoplasm. ribonucleotide reductase (arm), encoded by A0A1G4MHP5_LACFM or A0A1G4M737_LACFM or A0A1G4M7R5_LACFM.
- pmet_r_0974 + 0.00095785 prot_A0A1G4MHP5 => dADP + H2O + TRX1 disulphide in the cytoplasm. ribonucleotide reductase (No1), encoded by A0A1G4MHP5_LACFM.
- ATP + dADP + 1.3323e-07 prot_A0A1G4MJ57 => ADP + dATP in the cytoplasm. nucleoside diphosphate kinase (No1), encoded by A0A1G4MJ57_LACFM.
- pmet_r_0974 + 0.00095785 prot_A0A1G4M737 => dADP + H2O + TRX1 disulphide in the cytoplasm. ribonucleotide reductase (No2), encoded by A0A1G4M737_LACFM.
- pmet_r_0974 + 0.00095785 prot_A0A1G4M7R5 => dADP + H2O + TRX1 disulphide in the cytoplasm. ribonucleotide reductase (No3), encoded by A0A1G4M7R5_LACFM.
- ADP + TRX1 => pmet_r_0975 in the nucleus. ribonucleotide reductase (arm), encoded by A0A1G4MHP5_LACFM or A0A1G4M737_LACFM or A0A1G4M7R5_LACFM.
- 0.00095785 prot_A0A1G4MHP5 [cytoplasm] + pmet_r_0975 [nucleus] => dADP [nucleus] + H2O [nucleus] + TRX1 disulphide [nucleus]. ribonucleotide reductase (No1), encoded by A0A1G4MHP5_LACFM.
- 0.00095785 prot_A0A1G4M737 [cytoplasm] + pmet_r_0975 [nucleus] => dADP [nucleus] + H2O [nucleus] + TRX1 disulphide [nucleus]. ribonucleotide reductase (No2), encoded by A0A1G4M737_LACFM.
- 0.00095785 prot_A0A1G4M7R5 [cytoplasm] + pmet_r_0975 [nucleus] => dADP [nucleus] + H2O [nucleus] + TRX1 disulphide [nucleus]. ribonucleotide reductase (No3), encoded by A0A1G4M7R5_LACFM.
- CDP + TRX1 => pmet_r_0977 in the nucleus. ribonucleotide reductase (arm), encoded by A0A1G4MHP5_LACFM or A0A1G4M737_LACFM or A0A1G4M7R5_LACFM.
- 0.00095785 prot_A0A1G4MHP5 [cytoplasm] + pmet_r_0977 [nucleus] => dCDP [nucleus] + H2O [nucleus] + TRX1 disulphide [nucleus]. ribonucleotide reductase (No1), encoded by A0A1G4MHP5_LACFM.
- 0.00095785 prot_A0A1G4M737 [cytoplasm] + pmet_r_0977 [nucleus] => dCDP [nucleus] + H2O [nucleus] + TRX1 disulphide [nucleus]. ribonucleotide reductase (No2), encoded by A0A1G4M737_LACFM.
- 0.00095785 prot_A0A1G4M7R5 [cytoplasm] + pmet_r_0977 [nucleus] => dCDP [nucleus] + H2O [nucleus] + TRX1 disulphide [nucleus]. ribonucleotide reductase (No3), encoded by A0A1G4M7R5_LACFM.
- GDP + TRX1 => pmet_r_0978 in the cytoplasm. ribonucleotide reductase (arm), encoded by A0A1G4MHP5_LACFM or A0A1G4M737_LACFM or A0A1G4M7R5_LACFM.
- 0.00095785 prot_A0A1G4MHP5 + pmet_r_0978 => dGDP + H2O + TRX1 disulphide in the cytoplasm. ribonucleotide reductase (No1), encoded by A0A1G4MHP5_LACFM.
- ATP + dGDP + 1.3323e-07 prot_A0A1G4MJ57 => ADP + dGTP in the cytoplasm. nucleoside diphosphate kinase (No1), encoded by A0A1G4MJ57_LACFM.
- 0.00095785 prot_A0A1G4M737 + pmet_r_0978 => dGDP + H2O + TRX1 disulphide in the cytoplasm. ribonucleotide reductase (No2), encoded by A0A1G4M737_LACFM.
- 0.00095785 prot_A0A1G4M7R5 + pmet_r_0978 => dGDP + H2O + TRX1 disulphide in the cytoplasm. ribonucleotide reductase (No3), encoded by A0A1G4M7R5_LACFM.
- GDP + TRX1 => pmet_r_0979 in the nucleus. ribonucleotide reductase (arm), encoded by A0A1G4MHP5_LACFM or A0A1G4M737_LACFM or A0A1G4M7R5_LACFM.
- 0.00095785 prot_A0A1G4MHP5 [cytoplasm] + pmet_r_0979 [nucleus] => dGDP [nucleus] + H2O [nucleus] + TRX1 disulphide [nucleus]. ribonucleotide reductase (No1), encoded by A0A1G4MHP5_LACFM.
- 0.00095785 prot_A0A1G4M737 [cytoplasm] + pmet_r_0979 [nucleus] => dGDP [nucleus] + H2O [nucleus] + TRX1 disulphide [nucleus]. ribonucleotide reductase (No2), encoded by A0A1G4M737_LACFM.
- 0.00095785 prot_A0A1G4M7R5 [cytoplasm] + pmet_r_0979 [nucleus] => dGDP [nucleus] + H2O [nucleus] + TRX1 disulphide [nucleus]. ribonucleotide reductase (No3), encoded by A0A1G4M7R5_LACFM.
- ATP [nucleus] + UMP [nucleus] + 1.4775e-06 prot_A0A1G4MAF6 [cytoplasm] => ADP [nucleus] + UDP [nucleus]. UMP kinase (No1), encoded by A0A1G4MAF6_LACFM.
- ATP [nucleus] + dUMP [nucleus] + 4.7893e-05 prot_A0A1G4MAF6 [cytoplasm] => ADP [nucleus] + dUDP [nucleus]. uridylate kinase (dUMP) (No1), encoded by A0A1G4MAF6_LACFM.
- dCMP + H+ + H2O => ammonium + dUMP in the cytoplasm. dCMP deaminase (EC 3.5.4.12), encoded by A0A1G4MJF8_LACFM.
- 5,10-methylenetetrahydrofolate + dUMP => dihydrofolic acid + dTMP in the cytoplasm. thymidylate synthase (EC 2.1.1.45), encoded by A0A1G4MEK6_LACFM.
- ATP + dTMP => ADP + dTDP in the cytoplasm. dTMP kinase (EC 2.7.4.9), encoded by A0A1G4MAB3_LACFM.
- ATP + dTDP + 2.0886e-05 prot_A0A1G4MJ57 => ADP + dTTP in the cytoplasm. nucleoside diphosphate kinase (No1), encoded by A0A1G4MJ57_LACFM.
- ammonium + dUMP => dCMP + H+ + H2O in the cytoplasm. dCMP deaminase (reversible) (EC 3.5.4.12), encoded by A0A1G4MJF8_LACFM.
- ATP + dUMP + 4.7893e-05 prot_A0A1G4MAF6 => ADP + dUDP in the cytoplasm. uridylate kinase (dUMP) (No1), encoded by A0A1G4MAF6_LACFM.
- L-allothreonine + NADP(+) => H+ + L-2-amino-3-oxobutanoate + NADPH in the cytoplasm. L-allo-threonine dehydrogenase (EC 1.1.1.381), encoded by A0A1G4MDA9_LACFM.
- H+ + L-2-amino-3-oxobutanoate + NADPH => L-allothreonine + NADP(+) in the cytoplasm. L-allo-threonine dehydrogenase (reversible) (EC 1.1.1.381), encoded by A0A1G4MDA9_LACFM.
- L-serine + NADP(+) => H+ + L-alpha-formylglycine + NADPH in the cytoplasm. L-serine dehydrogenase (EC 1.1.1.381), encoded by A0A1G4MDA9_LACFM.
- H2O + IDP => H+ + IMP + phosphate in the cytoplasm. nucleoside diphosphatase (EC 3.6.1.5), encoded by A0A1G4MIA2_LACFM.
- H2O + ITP => H+ + IDP + phosphate in the cytoplasm. nucleoside triphosphatase (EC 3.6.1.5), encoded by A0A1G4MIA2_LACFM.
- ATP + IDP + 1.3323e-07 prot_A0A1G4MJ57 => ADP + ITP in the cytoplasm. nucleoside diphosphate kinase (No1), encoded by A0A1G4MJ57_LACFM.
- ATP + dIDP + 1.3323e-07 prot_A0A1G4MJ57 => ADP + dITP in the cytoplasm. nucleoside diphosphate kinase (No1), encoded by A0A1G4MJ57_LACFM.
- ADP + dITP + 2.0886e-05 prot_A0A1G4MJ57 => ATP + dIDP in the cytoplasm. nucleoside diphosphate kinase (reversible) (No1), encoded by A0A1G4MJ57_LACFM.
- guanosine [mitochondrion] + phosphate [mitochondrion] + 4.7081e-06 prot_A0A1G4M7T2 [cytoplasm] => alpha-D-ribose 1-phosphate(2-) [mitochondrion] + guanine [mitochondrion]. guanosine phosphorylase (No1), encoded by A0A1G4M7T2_LACFM.
- alpha-D-ribose 1-phosphate(2-) [mitochondrion] + guanine [mitochondrion] + 1.7581e-06 prot_A0A1G4M7T2 [cytoplasm] => guanosine [mitochondrion] + phosphate [mitochondrion]. guanosine phosphorylase (reversible) (No1), encoded by A0A1G4M7T2_LACFM.

Subsystem: Pyrimidine metabolism